Enzyme classification > EC_1 oxidoreductases > EC_1.14 oxidoreductase acting on paired donor with incorporation or reduction of molecular oxygen
Tripterygium wilfordii, MapMan bin assignment (PLAZA 5.0)

Identifier: 50.1.13
Parent bin: Enzyme classification > EC_1 oxidoreductases

Genes assigned to this bin (364):
TWI74G1673, TWI53G1628, TWI39G0126, TWI79G0378, TWI38G0657, TWI38G0159, TWI38G2199, TWI53G1420, TWI38G0755, TWI74G1231, TWI75G1285, TWI32G0798, TWI56G1000, TWI14G0854, TWI39G0057, TWI56G0772, TWI36G1435, TWI60G1425, TWI12G1246, TWI79G0685, TWI23G0925, TWI38G1271, TWI59G0916, TWI53G1813, TWI39G0101,
TWI12G1186, TWI60G0066, TWI60G1357, TWI12G0274, TWI75G1125, TWI81G0995, TWI79G1292, TWI60G1674, TWI15G0223, TWI59G0233, TWI56G0336, TWI39G1290, TWI56G0356, TWI39G0610, TWI31G1459, TWI59G0034, TWI12G1109, TWI31G0288, TWI39G1155, TWI74G0541, TWI39G0138, TWI12G0746, TWI09G0858, TWI39G0202, TWI63G1798,
TWI12G0302, TWI39G0776, TWI23G0986, TWI38G1949, TWI60G1444, TWI81G0161, TWI31G0910, TWI38G2160, TWI53G1914, TWI73G0949, TWI74G0755, TWI39G1051, TWI09G1199, TWI60G0903, TWI09G0279, TWI75G1841, TWI53G1184, TWI60G0989, TWI73G0083, TWI12G0043, TWI31G0829, TWI75G1311, TWI56G0940, TWI12G1083, TWI39G0159,
TWI75G1663, TWI73G0233, TWI81G0592, TWI39G0288, TWI12G0512, TWI18G0010, TWI36G0066, TWI38G0586, TWI12G1048, TWI12G0739, TWI73G0809, TWI75G1847, TWI74G1386, TWI81G0896, TWI75G1479, TWI77G0727, TWI60G0120, TWI39G1049, TWI53G1750, TWI77G0425, TWI53G1962, TWI09G0693, TWI15G0575, TWI38G2378, TWI38G0640,
TWI12G0992, TWI53G2121, TWI34G1313, TWI53G1734, TWI39G0315, TWI56G0775, TWI75G0862, TWI75G1736, TWI38G0058, TWI18G0235, TWI15G0857, TWI77G0777, TWI12G0858, TWI39G0480, TWI60G0716, TWI56G0736, TWI75G1032, TWI81G0639, TWI39G1153, TWI09G0376, TWI12G1113, TWI18G0184, TWI75G0101, TWI38G1003, TWI74G0985,
TWI39G0439, TWI60G0637, TWI75G1263, TWI23G0715, TWI23G1151, TWI74G1527, TWI09G0107, TWI74G1206, TWI12G0407, TWI79G1375, TWI09G0658, TWI39G0555, TWI56G0369, TWI12G1309, TWI39G0313, TWI38G2235, TWI36G1074, TWI56G0150, TWI34G1218, TWI12G1334, TWI39G0266, TWI53G1208, TWI39G0926, TWI09G0051, TWI18G1105,
TWI53G0629, TWI63G0162, TWI53G0825, TWI12G0715, TWI81G0359, TWI39G0650, TWI63G1512, TWI74G0958, TWI34G0197, TWI63G1459, TWI60G1529, TWI56G1166, TWI60G1462, TWI12G0533, TWI18G0668, TWI73G0177, TWI38G0520, TWI77G1016, TWI39G1227, TWI09G0523, TWI12G1396, TWI31G1194, TWI81G0238, TWI53G2061, TWI79G0933,
TWI53G1828, TWI23G0008, TWI14G0781, TWI36G1536, TWI36G0102, TWI79G0226, TWI39G0571, TWI53G0793, TWI59G0563, TWI38G0023, TWI39G0799, TWI18G1432, TWI81G0769, TWI09G0143, TWI60G1276, TWI31G0119, TWI32G0354, TWI81G0905, TWI81G0689, TWI14G0321, TWI34G1246, TWI39G0692, TWI39G0220, TWI56G0561, TWI23G0470,
TWI09G0851, TWI56G0264, TWI73G1007, TWI36G0410, TWI74G0387, TWI12G0972, TWI12G0253, TWI53G0114, TWI79G1171, TWI74G1335, TWI09G1613, TWI56G1420, TWI81G0770, TWI39G0350, TWI36G1277, TWI09G0821, TWI39G0984, TWI60G1307, TWI79G0608, TWI36G0878, TWI63G0630, TWI53G1255, TWI79G0281, TWI32G0346, TWI09G1312,
TWI59G0280, TWI63G0568, TWI39G0947, TWI38G0638, TWI32G0150, TWI53G2013, TWI12G0232, TWI39G0951, TWI74G1114, TWI81G0018, TWI60G1692, TWI74G0079, TWI56G0637, TWI12G0694, TWI09G0391, TWI34G0956, TWI56G0650, TWI09G0169, TWI09G0894, TWI12G1358, TWI74G1150, TWI39G1213, TWI31G1094, TWI74G1008, TWI09G1003,
TWI39G0396, TWI34G0660, TWI81G0290, TWI34G0367, TWI79G0270, TWI39G0472, TWI39G0264, TWI09G0340, TWI39G0603, TWI56G1394, TWI36G0740, TWI36G1597, TWI38G1539, TWI09G0281, TWI09G1540, TWI81G1090, TWI39G0636, TWI39G0593, TWI32G0578, TWI79G0922, TWI56G1343, TWI38G1062, TWI12G0159, TWI09G1396, TWI15G1114,
TWI56G0289, TWI39G1306, TWI39G0884, TWI32G0467, TWI75G1575, TWI12G0469, TWI23G0204, TWI74G0521, TWI39G1133, TWI75G0450, TWI39G0954, TWI74G0195, TWI34G1708, TWI81G0863, TWI12G1325, TWI60G1355, TWI31G1062, TWI74G1671, TWI39G1202, TWI74G0766, TWI53G1367, TWI53G1855, TWI77G0747, TWI74G0104, TWI81G0270,
TWI32G1097, TWI36G0785, TWI56G0171, TWI73G0263, TWI74G1680, TWI09G0690, TWI38G0939, TWI63G0492, TWI38G0535, TWI36G0615, TWI39G0612, TWI12G1069, TWI56G1407, TWI77G0042, TWI38G0570, TWI32G1157, TWI09G1404, TWI81G0078, TWI60G1135, TWI15G1034, TWI32G0913, TWI74G0902, TWI56G0723, TWI73G0557, TWI39G0532,
TWI81G0391, TWI32G1176, TWI75G1386, TWI34G1276, TWI53G1838, TWI38G1447, TWI38G1775, TWI81G0468, TWI15G0364, TWI39G0403, TWI12G0402, TWI12G0731, TWI74G0154, TWI09G0854, TWI39G0284, TWI38G0782, TWI75G0991, TWI53G0033, TWI56G0058, TWI74G1567, TWI74G1338, TWI12G0011, TWI74G0581, TWI18G0884, TWI53G0750,
TWI34G1586, TWI36G0297, TWI38G1859, TWI73G0170, TWI18G0842, TWI09G1093, TWI38G1739, TWI56G1105, TWI74G1518, TWI77G0430, TWI34G1249, TWI18G0502, TWI79G0150, TWI39G0221
